Organism: Beta vulgaris
Source: MapMan bin assignment (PLAZA 5.0)

Genes assigned to this bin (1):
- EL10Ac8g19552

MapMan bin: Vesicle trafficking > post-Golgi trafficking > coat protein recruiting > ARF-GTPase activation > class III ARF-GAP protein
Identifier: 22.3.2.3.3
Parent bin: Vesicle trafficking > post-Golgi trafficking > coat protein recruiting > ARF-GTPase activation
